# A0A8I6A8H9
Organism: Rattus norvegicus (translated from human by orthology)
Evidence: text mining, prediction, high-throughput screens or automatic expansion of pathway diagrams; not curated as such by hand
Identifier: A0A8I6A8H9

Text-mined or predicted regulation:
A0A8I6A8H9 induces transcription of A0A8I6A8H9 [ExTRI; PMID 12395198]
Transcription factors without a cited paper, each regulates transcription of A0A8I6A8H9: A6KC47, Ets1, Fos, Hnf4a [PAZAR, DoRothEA confidence D]